TRIP11
Organism: Homo sapiens
Evidence: text mining, prediction, high-throughput screens or automatic expansion of pathway diagrams; not curated as such by hand
Identifier: Q15643
Protein name: Thyroid receptor-interacting protein 11

Text-mined or predicted regulation:
Transcription factors without a cited paper, each regulates transcription of TRIP11: CEBPA, E2F1, E2F4, FOS, FOXA1, GATA2, GATA3, STAT1 [PAZAR, DoRothEA confidence D]; CTCF [ARACNe-GTEx, PAZAR, DoRothEA confidence D]; ETS1 [HOCOMOCO, PAZAR, DoRothEA confidence C]; SP2 [ReMap, DoRothEA confidence D]